2740516.4 (emmamglass/ProbioticsAndWomensHealth): Porphyrin and chlorophyll metabolism
Organism: Pseudomonas ceruminis
50 reactions and 68 genes.
The model file names no subsystems; reactions are grouped by the subsystem or pathway that their identifiers have in BiGG, VMH, KEGG or MetaCyc, so a group may be only a fragment of its pathway.
Gene identifiers with a prefix, such as apre:CNX65_15855, appear to be sequence matches in KEGG and can belong to other species.

1. (S)-4-Amino-5-oxopentanoate 4,5-aminomutase (rxn38136_c), EC 5.4.3.8
   L-Glutamate1-semialdehyde <-> 5-Aminolevulinate  (cytosol)
   Genes: apre:CNX65_15855 or ppw:PputW619_0636

2. 5-Aminolevulinate hydro-lyase(adding 5-aminolevulinate and (rxn28081_c), EC 4.2.1.24
   2 5-Aminolevulinate -> Porphobilinogen + 2 H2O + H+  (cytosol)
   Genes: ppw:PputW619_2111 or brad:BF49_6537

3. (4-[2-carboxyethyl]-3-[carboxymethyl]pyrrol-2-yl)methyltransferase (hydrolysing) (rxn30743_c), EC 2.5.1.61, 4.3.1.8
   H2O + 4 Porphobilinogen -> Hydroxymethylbilane + 4 NH3  (cytosol)
   Genes: psec:CCOS191_0157

4. Hydroxymethylbilane hydro-lyase(cyclizing) (rxn31104_c), EC 4.2.1.75
   Hydroxymethylbilane <-> H2O + UroporphyrinogenIII  (cytosol)
   Genes: ppt:PPS_0161

5. Uroporphyrinogen Methyltransferase (rxn35413_c), EC 2.1.1.107
   UroporphyrinogenIII + 2 S-Adenosyl-L-methionine <-> Precorrin 2 + 2 S-Adenosyl-homocysteine + H+  (cytosol)
   Genes: ppx:T1E_3774 or ppt:PPS_3409 or fmy:HO273_02705

6. S-adenosyl-L-methionine:precorrin-4 C11 methyltransferase (rxn03514_c), EC 2.1.1.133
   S-Adenosyl-L-methionine + Precorrin 4 <-> Precorrin 5 + S-Adenosyl-homocysteine + H+  (cytosol)
   Genes: ppt:PPS_2883

7. Precorrin-4 C11-Methyltransferase (rxn30072_c), EC 2.1.1.133
   Cobalt-precorrin 4 + S-Adenosyl-L-methionine <-> Cobalt-precorrin 5 + S-Adenosyl-homocysteine  (cytosol)
   Genes: ppt:PPS_2883

8. S-Adenosyl-L-Methionine:Cobalt-Precorrin-5B (C1)-Methyltransferase (rxn07587_c), EC 2.1.1.195
   Cobalt-precorrin 5B + S-Adenosyl-L-methionine <-> Cobalt-precorrin 6 + S-Adenosyl-homocysteine + H+  (cytosol)
   Genes: fpa:FPR_29210 or pth:PTH_0951 or fpra:CG447_11805 or ppw:PputW619_4621 or fpr:FP2_02770

9. S-Adenosyl-L-methionine:precorrin-3B C17-methyltransferase (rxn03513_c), EC 2.1.1.131
   Precorrin 3B + S-Adenosyl-L-methionine <-> Precorrin 4 + S-Adenosyl-homocysteine + 2 H+  (cytosol)
   Genes: ppw:PputW619_4616

10. precorrin-3B C17-methyltransferase (rxn04047_c), EC 2.1.1.131
   Cobalt-precorrin 3 + S-Adenosyl-L-methionine <-> Cobalt-precorrin 4 + S-Adenosyl-homocysteine + H+  (cytosol)
   Genes: ppw:PputW619_4616

11. Magnesium Protoporphyrin Ix Methyltransferase (rxn38512_c), EC 2.1.1.11
   S-Adenosyl-L-methionine + H+ + Mg-protoporphyrin IX <-> Mg-Protoporphyrin IX 13-monomethyl ester + S-Adenosyl-homocysteine  (cytosol)
   Genes: pros:CHL67_10460 or blag:BLTE_02100

12. Precorrin 5 <=> Precorrin 6X (rxn03534_c), EC 2.1.1.152
   H2O + S-Adenosyl-L-methionine + Precorrin 5 <-> Precorrin 6A + S-Adenosyl-homocysteine + Acetate + 2 H+  (cytosol)
   Genes: ppw:PputW619_2104

13. S-Adenosyl-L-Methionine:1-Precorrin-6Y C5,15-Methyltransferase (C-12-Decarboxylating) (rxn03491_c), EC 2.1.1.132
   Precorrin 6B + 2 S-Adenosyl-L-methionine <-> Precorrin 8 + CO2 + 2 S-Adenosyl-homocysteine + 2 H+  (cytosol)
   Genes: ppw:PputW619_4620

14. S-Adenosyl-L-methionine:precorrin-4 C20-methyltransferase (rxn02775_c), EC 2.1.1.130
   S-Adenosyl-L-methionine + Precorrin 2 <-> Precorrin 3A + S-Adenosyl-homocysteine + H+  (cytosol)
   Genes: ppw:PputW619_4617

15. S-adenosyl-L-methionine:cobalt-factor-II C20-methyltransferase (rxn14270_c), EC 2.1.1.151
   S-Adenosyl-L-methionine + Cobalt-precorrin 2 <-> Cobalt-factor III + S-Adenosyl-homocysteine + H+  (cytosol)
   Genes: ppw:PputW619_4617

16. precorrin-3A,NADH:oxygen oxidoreductase (20-hydroxylating) (rxn03532_c), EC 1.14.13.83
   NADH + O2 + 2 H+ + Precorrin 3A <-> H2O + NAD + Precorrin 3B  (cytosol)
   Genes: ppw:PputW619_4619

17. Precorrin 8X 11,12-methylmutase (rxn03512_c), EC 5.4.1.2, 5.4.99.61
   3 H+ + Precorrin 8 <-> Hydrogenobyrinate  (cytosol)
   Genes: ppuh:B479_23595

18. rxn06887 (rxn06887_c), EC 6.3.5.9
   Hydrogenobyrinate + 2 H2O + 2 ATP + 2 L-Glutamine <-> Hydrogenobyrinate diamide + 2 ADP + 2 Phosphate + 2 L-Glutamate + 2 H+  (cytosol)
   Genes: ppg:PputGB1_1272

19. Cobyrinate:L-Glutamine Amido-Ligase (Adp-Forming) (rxn06979_c), EC 6.3.5.11
   Cobyrinate + 2 H2O + 2 ATP + 2 L-Glutamine <-> Cob(II)yrinate diamide + 2 ADP + 2 Phosphate + 2 L-Glutamate + 2 H+  (cytosol)
   Genes: ppg:PputGB1_1272

20. adenosylcobyric acid synthase (glutamine-hydrolysing) (rxn03540_c), EC 6.3.5.10
   4 H2O + 4 ATP + 4 L-Glutamine + Adenosyl cobyrinate diamide <-> Adenosylcobyric acid + 4 ADP + 4 Phosphate + 4 L-Glutamate + 4 H+  (cytosol)
   Genes: ppw:PputW619_1236

21. Adenosylcobinamide-Phosphate Synthase (rxn24142_c), EC 6.3.1.10
   (R)-1-Aminopropan-2-yl phosphate + Adenosylcobyric acid + ATP <-> Adenosyl cobinamide phosphate + ADP + Phosphate + H+  (cytosol)
   Genes: mela:C6568_03505 or ppu:PP_1676 or thv:ADU37_CDS17790 or ppg:PputGB1_1274

22. rxn04413 (rxn04413_c), EC 2.7.1.156
   GTP + Adenosyl cobinamide <-> GDP + H+ + Adenosyl cobinamide phosphate  (cytosol)
   Genes: ppw:PputW619_1237

23. Adenosyl cobinamide phosphate guanyltransferase (rxn03537_c), EC 2.7.7.62
   GTP + Adenosyl cobinamide phosphate <-> Adenosylcobinamide-GDP + PPi  (cytosol)
   Genes: ppw:PputW619_1237

24. Cobs (rxn19322_c), EC 2.7.8.26
   Adenosylcobinamide-GDP + alpha-Ribazole <-> Calomide + H+ + GMP  (cytosol)
   Genes: ppw:PputW619_1240

25. Atp:Cob(I)Alamin Co-Beta-Adenosyltransferase (rxn08194_c), EC 2.5.1.17
   Cbl + ATP <-> Calomide + Triphosphate  (cytosol)
   Genes: ppun:PP4_40990 or tto:Thethe_02117 or ppb:PPUBIRD1_4213

26. ATP:cobinamide Cobeta-adenosyltransferase (rxn05029_c), EC 2.5.1.17
   Cobinamide + ATP <-> Triphosphate + Adenosyl cobinamide  (cytosol)
   Genes: ppun:PP4_40990 or tto:Thethe_02117 or ppb:PPUBIRD1_4213

27. ATP:cob(I)yrinic acid-a,c-diamide Cobeta-adenosyltransferase (rxn03535_c), EC 2.5.1.17
   Cob(I)yrinate diamide + ATP <-> Adenosyl cobyrinate diamide + Triphosphate  (cytosol)
   Genes: ppun:PP4_40990 or tto:Thethe_02117 or ppb:PPUBIRD1_4213

28. adenosylcobyric acid:(R)-1-aminopropan-2-ol ligase (ADP-forming) (rxn05054_c), EC 6.3.1.10
   1-Aminopropan-2-ol + ATP + Adenosylcobyric acid <-> ADP + Phosphate + H+ + Adenosyl cobinamide  (cytosol)
   Genes: mela:C6568_03505 or ppu:PP_1676 or thv:ADU37_CDS17790 or ppg:PputGB1_1274

29. Adenosyl cobinamide kinase (rxn03536_c), EC 2.7.1.156
   Adenosyl cobinamide + ATP <-> Adenosyl cobinamide phosphate + ADP + H+  (cytosol)
   Genes: ppw:PputW619_1237

30. Hydrogenobyrinic-Acid-A,C-Diamide:Cobalt Cobalt-Ligase (Adp-Forming) (rxn10476_c), EC 6.6.1.2
   H2O + ATP + Co2+ + Hydrogenobyrinate diamide <-> ADP + Phosphate + 5 H+ + Cob(II)yrinate diamide  (cytosol)
   Genes: cpau:EHF44_01585 or ppw:PputW619_2773 or psv:PVLB_27717

31. precorrin-6Y:NADP+ oxidoreductase (rxn03492_c), EC 1.3.1.54
   NADP + Precorrin 6B <-> Precorrin 6A + NADPH + H+  (cytosol)
   Genes: ppw:PputW619_4622

32. precorrin-6A reductase (rxn04050_c), EC 1.3.1.54
   NADPH + 2 H+ + Cobalt-precorrin 6 <-> Cobalt-precorrin 6B + NADP  (cytosol)
   Genes: ppw:PputW619_4622

33. Cobalt-Precorrin5A Hydrolase (rxn30256_c), EC 3.7.1.12
   H2O + Cobalt-precorrin 5 <-> H+ + Acetaldehyde + Cobalt-precorrin 5B  (cytosol)
   Genes: ppw:PputW619_4616 or ppw:PputW619_2778

34. S-Adenosyl-L-methionine:uroporphyrin-III C-methyltransferase (rxn02774_c), EC 1.3.1.76
   NAD + Precorrin 2 <-> NADH + 2 H+ + Sirohydrochlorin  (cytosol)
   Genes: ppt:PPS_3409 or fmy:HO273_02705

35. Anaerobic Cobalt Chelatase (rxn37661_c), EC 4.99.1.3
   Co2+ + Sirohydrochlorin <-> Cobalt-precorrin 2 + 2 H+  (cytosol)
   Genes: kal:KALB_1452

36. Sirohydrochlorin Ferrochelatase (rxn28987_c), EC 4.99.1.4
   Sirohydrochlorin + Fe2+ <-> Siroheme + 2 H+  (cytosol)
   Genes: ppt:PPS_3409 or fmy:HO273_02705

37. Uroporphyrinogen Iii Decarboxylase (rxn27432_c), EC 4.1.1.37
   4 H+ + UroporphyrinogenIII -> 4 CO2 + CoproporphyrinogenIII  (cytosol)
   Genes: pput:L483_30515

38. Coproporphyrinogen-Iii:S-Adenosyl-L-Methionine Oxidoreductase(Decarboxylating) (rxn32318_c), EC 1.3.98.3, 1.3.99.22
   CoproporphyrinogenIII + 2 S-Adenosyl-L-methionine <-> ProtoporphyrinogenIX + 2 CO2 + 2 L-Methionine + 2 5'-Deoxyadenosine  (cytosol)
   Genes: kbs:EPA93_30765 or ppuh:B479_18175 or csr:Cspa_c34350 or mox:DAMO_2121

39. Protoporphyrinogen Oxidase (Ppox) (rxn31241_c), EC 1.3.3.4
   3 O2 + 2 ProtoporphyrinogenIX <-> 6 H2O + 2 Protoporphyrin  (cytosol)
   Genes: srj:SRO_0828

40. FCLT (rxn30378_c), EC 4.99.1.1
   Protoporphyrin + Fe2+ <-> Heme + 2 H+  (cytosol)
   Genes: psv:PVLB_21360

41. Heme O Biosynthesis (rxn38143_c), EC 2.5.1.-
   Heme + H2O + Farnesyldiphosphate <-> hemeO + PPi + H+  (cytosol)
   Genes: ppw:PputW619_0130 or ppu:PP_0816

42. Magnesium-protoporphyrin IX chelatase (rxn38539_c), EC 6.6.1.1
   Mg + H2O + ATP + Protoporphyrin <-> Mg-protoporphyrin IX + ADP + Phosphate + 3 H+  (cytosol)
   Genes: rhm:B5V46_02530 or mka:MK0192 or mmw:Mmwyl1_3380 or ppw:PputW619_2772 or rsn:RSPO_m00973

43. Coproporphyrinogen Iii Oxidase (rxn25989_c), EC 1.3.3.3
   O2 + 2 H+ + CoproporphyrinogenIII -> 2 H2O + 2 CO2 + ProtoporphyrinogenIX  (cytosol)
   Genes: psv:PVLB_00460

44. Ferroxidase, Iron Ii:Oxygen Oxidoreductase (rxn31826_c), EC 1.16.3.1
   4 Fe2+ + O2 + 4 H+ <-> 4 fe3 + 2 H2O  (cytosol)
   Genes: ppw:PputW619_4721 or ppw:PputW619_4648 or txi:TH3_14525 or ppw:PputW619_1111 or dvn:HQ394_11640 or msd:MYSTI_00116

45. 3-vinylbacteriochlorophyllide-a:ferredoxin oxidoreductase (rxn15923_c)
   Chlorophyllide + 2 H+ + Reducedferredoxin <-> 2-deacetyl-2-vinyl bacteriochlorophyllide a + Oxidizedferredoxin  (cytosol)
   Genes: msl:Msil_2052

46. 3-hydroxyethylbacteriochlorophyllide-a:ferredoxin oxidoreductase (rxn15930_c)
   2-devinyl-2-hydroxyethylchlorophyllide a + 2 H+ + Reducedferredoxin <-> 3-Hydroxyethylbacteriochlorophyllide a + Oxidizedferredoxin  (cytosol)
   Genes: msl:Msil_2052

47. CobT (rxn38087_c), EC 2.4.2.21
   Dimethylbenzimidazole + Nicotinate ribonucleotide <-> Niacin + H+ + alpha-Ribazole 5'-phosphate  (cytosol)
   Genes: ppw:PputW619_1238 or bpsa:BBU_1201

48. alpha-ribazole 5-phosphate phosphatase (rxn03150_c), EC 3.1.3.73
   alpha-Ribazole 5'-phosphate + H2O -> alpha-Ribazole + Phosphate  (cytosol)
   Genes: cii:CIMIT_08545 or psv:PVLB_06085 or thep:DYI95_010310 or nml:Namu_3274

49. RXN-10642 (rxn35415_c), EC 4.1.1.37
   UroporphyrinogenI + 4 H+ -> CoproporphyrinogenI + 4 CO2  (cytosol)
   Genes: pput:L483_30515

50. precorrin-8X methylmutase (rxn04052_c), EC 5.4.1.2, 5.4.99.60
   Cobalt-precorrin 8 <-> H+ + Cobyrinate  (cytosol)
   Genes: ppuh:B479_23595